Tricarboxylic acid cycle in Streptococcus varani

Class: Carbohydrate metabolism. Proteins placed by automatic annotation (unreviewed entries).

Sub-pathway: isocitrate from oxaloacetate
Step 1 of 2: citrate synthase (unknown stereospecificity) (EC 2.3.3.16); citrate (Si)-synthase (EC 2.3.3.1). Genes: citZ (BN1356_01265, A0A0E3WF58)
  oxaloacetate + acetyl-CoA + H2O = citrate + CoA + H(+) [RHEA:16845]
Step 2 of 2: aconitate hydratase (EC 4.2.1.3). Genes: acnA (BN1356_01266, A0A0E4CSR0)
  citrate = D-threo-isocitrate [RHEA:10336]
